urate conversion to allantoin I

Organism: Setaria italica
Source: SetariaCyc table of 20230103 (computationally predicted pathway/genome database)

Identifier: PWY-5691
Pathway class: Urate Degradation
Linked pathways: (S)-(+)-allantoin -> Allantoin Degradation
Evidence in the reference record: computational, experimental
References: PMID 1998721

Summary (from the reference record of this pathway):
The purine degradation pathway plays an important role in nitrogen metabolism in most organisms. The final product of de novo purine biosynthesis, IMP, is degraded through sequential enzymatic steps into urate, which contains a high level of nitrogen [PMID 11891236] (see purine nucleotides degradation I (plants)). In most organisms, including some bacteria, plants, and certain animals, urate is metabolized via a common pathway, producing the stereospecific form (S)-(+)-allantoin as the final product [PMID 16317038]. Some organisms that are not able to degrade urate include humans, apes, birds and reptiles [PMID 16462750]. It has previously been thought that allantoin is formed from urate in a single step, catalyzed by sepiapterin reductase. However, it is now established that the process involves three different enzymes [PMID 16462750]. In the first step of the pathway factor-independent urate hydroxylase catalyzes the conversion of urate to 5-hydroxyisourate. 5-hydroxyisourate is relatively unstable, and indeed decomposes in vitro to yield allantoin. However, this spontaneous reaction is unlikely to be physiologically relevant, because spontaneous decomposition yields racemic allantoin, while organisms contain mostly the (S)-(+)-allantoin enantiomer. An enzyme that catalyzes the hydrolysis of the N1-C6 bond of 5-hydroxyisourate, forming 2-oxo-4-hydroxy-4-carboxy-5-ureidoimidazoline, has been discovered and isolated from Glycine max [PMID 10567345]. An enzyme that catalyzes the decarboxylation of 2-oxo-4-hydroxy-4-carboxy-5-ureidoimidazoline to (S)-(+)-allantoin was first discovered in mouse [PMID 16462750] and later purified from Arabidopsis thaliana col[PMID 20167108, 20511299] and Bacillus subtilis [PMID 17567580]. This pathway is part of various metaboilc processes, including both degradative pathways, such as the degradation of purines to glyoxylate and urea or ammonia, and biosynthetic pathways, such as the plant biosynthesis of ureides, which is part of the mechanism used by tropical legumes to trasport the nitrogen fixed by their bacterial symbionts in the root nodules to the rest of the plant (see ureide biosynthesis).

Steps:
1. urate + dioxygen + H2O => (S)-5-hydroxyisourate + hydrogen peroxide (EC 1.7.3.3; URATE-OXIDASE-RXN)
   enzyme: urate hydroxylase, encoded by Seita.5G392500
2. (S)-5-hydroxyisourate + H2O => (S)-2-oxo-4-hydroxy-4-carboxy-5-ureidoimidazoline + H+ (EC 3.5.2.17; 3.5.2.17-RXN)
   enzyme: 5-hydroxyisourate hydrolase, encoded by Seita.9G378700
3. H+ + (S)-2-oxo-4-hydroxy-4-carboxy-5-ureidoimidazoline => (S)-(+)-allantoin + CO2 (EC 4.1.1.97; RXN-6201)
   enzyme: 5-hydroxy-2-oxo-4-ureido-2,5-dihydro-1H imidazole-5-carboxylate decarboxylase, encoded by Seita.9G378700

Genes (2): Seita.5G392500, Seita.9G378700
